Organism: Secale cereale
Source: MapMan bin assignment (PLAZA 5.0)

Genes assigned to this bin (2):
- GWHGASIY013496
- GWHGASIY024877

MapMan bin: Cellular respiration > oxidative phosphorylation > cytochrome c oxidase complex > core components > component COX5c
Identifier: 2.4.5.1.5
Parent bin: Cellular respiration > oxidative phosphorylation > cytochrome c oxidase complex > core components
